Glycogen biosynthesis in Bursaphelenchus xylophilus

Class: Glycan biosynthesis. Proteins placed by automatic annotation (unreviewed entries).

Member: glycogen(starch) synthase (EC 2.4.1.11). Genes: BXYJ_LOCUS5546 (A0A7I8WMK6)
  [(1->4)-alpha-D-glucosyl](n) + UDP-alpha-D-glucose = [(1->4)-alpha-D-glucosyl](n+1) + UDP + H(+) [RHEA:18549]
Member: UTP--glucose-1-phosphate uridylyltransferase (EC 2.7.7.9). Genes: BXYJ_LOCUS13883 (A0A1I7S9S0), BXYJ_LOCUS14255 (A0A7I8X0E2)
  alpha-D-glucose 1-phosphate + UTP + H(+) = UDP-alpha-D-glucose + diphosphate [RHEA:19889]
